Organism: Amnibacterium flavum. Proteins placed by automatic annotation (unreviewed entries).

Sub-pathway: L-homoserine from L-aspartate
Step 1 of 3: aspartate kinase (EC 2.7.2.4). Genes: DDQ50_04665 (A0A2V1HVJ7)
  L-aspartate + ATP = 4-phospho-L-aspartate + ADP [RHEA:23776]
Step 2 of 3: aspartate-semialdehyde dehydrogenase (EC 1.2.1.11). Genes: asd (DDQ50_04670, A0A2V1HT75)
  L-aspartate 4-semialdehyde + phosphate + NADP(+) = 4-phospho-L-aspartate + NADPH + H(+) [RHEA:24284]
Step 3 of 3: homoserine dehydrogenase (EC 1.1.1.3). Genes: DDQ50_07255 (A0A2V1HV65)
  L-homoserine + NAD(+) = L-aspartate 4-semialdehyde + NADH + H(+) [RHEA:15757]
  L-homoserine + NADP(+) = L-aspartate 4-semialdehyde + NADPH + H(+) [RHEA:15761]

Sub-pathway: O-acetyl-L-homoserine from L-homoserine
Step 1 of 1: homoserine O-acetyltransferase (EC 2.3.1.31). Genes: metXA (DDQ50_09115, A0A2V1HMS8)
  L-homoserine + acetyl-CoA = O-acetyl-L-homoserine + CoA [RHEA:13701]

Pathway: L-methionine biosynthesis via de novo pathway (amino-acid biosynthesis) in Amnibacterium flavum.
